One subsystem of EMBL GEMs Prevotella ihumii Marseille P3385, a genome-scale metabolic model of Prevotella ihumii Marseille P3385: 5 reactions and 3 genes.
The model file names no subsystems; reactions are grouped by the subsystem or pathway that their identifiers have in BiGG, VMH, KEGG or MetaCyc, so a group may be only a fragment of its pathway.

1. Agmatine deaminase, EC 3.5.3.12
   Agmatine + H2O => H+ + Ammonium + N-Carbamoylputrescine  (cytosol)
   Genes: WP_077195812.1

2. N-carbamoylputrescine amidohydrolase
   2 H+ + 2 H2O + N-Carbamoylputrescine => Bicarbonate + Ammonium + Putrescine  (cytosol)
   Genes: WP_077195813.1

3. Allantoinase, EC 3.5.2.5
   Allantoin + H2O => Allantoate + H+  (cytosol)
   Genes: WP_077196044.1

4. Nitrite Reductase (Menaquinole-8, periplasm)
   3 Menaquinol 8 [cytosol] + 2 H+ [periplasm] + Nitrite [periplasm] => 3 Menaquinone 8 [cytosol] + 2 H2O [periplasm] + Ammonium [periplasm]

5. Ureidoglycolate hydrolase, EC 3.5.3.19
   2 H+ + H2O + (-)-Ureidoglycolate => CO2 + Glyoxylate + 2 Ammonium  (cytosol)

Subsystem: Nitrogen metabolism